UDP-alpha-D-xylose biosynthesis in Aramus guarauna

Class: Nucleotide-sugar biosynthesis. Proteins placed by automatic annotation (unreviewed entries).

Sub-pathway: UDP-alpha-D-xylose from UDP-alpha-D-glucuronate
Step 1 of 1: UDP-glucuronate decarboxylase (EC 4.1.1.35). Genes: Uxs1 (ARAGUA_R08673, A0A7L1THC0)
  UDP-alpha-D-glucuronate + H(+) = UDP-alpha-D-xylose + CO2 [RHEA:23916]
